MapMan bin: Protein biosynthesis > ribosome biogenesis > large ribosomal subunit (LSU) > LSU proteome
Species: Lonicera japonica
Database: MapMan bin assignment (PLAZA 5.0)
Identifier: 17.1.2.1
Parent bin: Protein biosynthesis > ribosome biogenesis > large ribosomal subunit (LSU)
Child terms with annotated genes: Protein biosynthesis > ribosome biogenesis > large ribosomal subunit (LSU) > LSU proteome > component RPL3 (3); Protein biosynthesis > ribosome biogenesis > large ribosomal subunit (LSU) > LSU proteome > component RPL10a (4); Protein biosynthesis > ribosome biogenesis > large ribosomal subunit (LSU) > LSU proteome > component RPL11 (4); Protein biosynthesis > ribosome biogenesis > large ribosomal subunit (LSU) > LSU proteome > component RPL12 (4); Protein biosynthesis > ribosome biogenesis > large ribosomal subunit (LSU) > LSU proteome > component RPL13 (3); Protein biosynthesis > ribosome biogenesis > large ribosomal subunit (LSU) > LSU proteome > component RPL13a (4); Protein biosynthesis > ribosome biogenesis > large ribosomal subunit (LSU) > LSU proteome > component RPL15 (3); Protein biosynthesis > ribosome biogenesis > large ribosomal subunit (LSU) > LSU proteome > component RPL17 (3); Protein biosynthesis > ribosome biogenesis > large ribosomal subunit (LSU) > LSU proteome > component RPL18 (4); Protein biosynthesis > ribosome biogenesis > large ribosomal subunit (LSU) > LSU proteome > component RPL18a (2); Protein biosynthesis > ribosome biogenesis > large ribosomal subunit (LSU) > LSU proteome > component RPL4 (1); Protein biosynthesis > ribosome biogenesis > large ribosomal subunit (LSU) > LSU proteome > component RPL19 (4); Protein biosynthesis > ribosome biogenesis > large ribosomal subunit (LSU) > LSU proteome > component RPL21 (1); Protein biosynthesis > ribosome biogenesis > large ribosomal subunit (LSU) > LSU proteome > component RPL22 (4); Protein biosynthesis > ribosome biogenesis > large ribosomal subunit (LSU) > LSU proteome > component RPL23a (3); Protein biosynthesis > ribosome biogenesis > large ribosomal subunit (LSU) > LSU proteome > component RPL24 (1); Protein biosynthesis > ribosome biogenesis > large ribosomal subunit (LSU) > LSU proteome > component RPL26 (2); Protein biosynthesis > ribosome biogenesis > large ribosomal subunit (LSU) > LSU proteome > component RPL5 (6); Protein biosynthesis > ribosome biogenesis > large ribosomal subunit (LSU) > LSU proteome > component RPL30 (1); Protein biosynthesis > ribosome biogenesis > large ribosomal subunit (LSU) > LSU proteome > component RPL32 (1); Protein biosynthesis > ribosome biogenesis > large ribosomal subunit (LSU) > LSU proteome > component RPL34 (2); Protein biosynthesis > ribosome biogenesis > large ribosomal subunit (LSU) > LSU proteome > component RPL35 (2); Protein biosynthesis > ribosome biogenesis > large ribosomal subunit (LSU) > LSU proteome > component RPL36 (2); Protein biosynthesis > ribosome biogenesis > large ribosomal subunit (LSU) > LSU proteome > component RPL36a (2); Protein biosynthesis > ribosome biogenesis > large ribosomal subunit (LSU) > LSU proteome > component RPL6 (3); Protein biosynthesis > ribosome biogenesis > large ribosomal subunit (LSU) > LSU proteome > component RPL39 (1); Protein biosynthesis > ribosome biogenesis > large ribosomal subunit (LSU) > LSU proteome > component RPP0 (4); Protein biosynthesis > ribosome biogenesis > large ribosomal subunit (LSU) > LSU proteome > component RPP2 (1); Protein biosynthesis > ribosome biogenesis > large ribosomal subunit (LSU) > LSU proteome > component RPL7 (4); Protein biosynthesis > ribosome biogenesis > large ribosomal subunit (LSU) > LSU proteome > component RPL7a (2); Protein biosynthesis > ribosome biogenesis > large ribosomal subunit (LSU) > LSU proteome > component RPL8 (4); Protein biosynthesis > ribosome biogenesis > large ribosomal subunit (LSU) > LSU proteome > component RPL9 (2); Protein biosynthesis > ribosome biogenesis > large ribosomal subunit (LSU) > LSU proteome > component RPL10 (3)

Protein biosynthesis > ribosome biogenesis > large ribosomal subunit (LSU) > LSU proteome > component RPL3 (3):
Lj4A699T46, Lj7A375T62, Lj5A266T82

Protein biosynthesis > ribosome biogenesis > large ribosomal subunit (LSU) > LSU proteome > component RPL10a (4):
- Lj1C237T1
- Lj2A944G11
- Lj2A963G27
- Lj3C958T14

Protein biosynthesis > ribosome biogenesis > large ribosomal subunit (LSU) > LSU proteome > component RPL11 (4):
- Lj8C100G12
- Lj1A677T62
- Lj1A1174T74
- Lj6P493T14

Protein biosynthesis > ribosome biogenesis > large ribosomal subunit (LSU) > LSU proteome > component RPL12 (4):
Lj2A1028T34, Lj1P193T24, Lj3A981T70, Lj2P111T57

Protein biosynthesis > ribosome biogenesis > large ribosomal subunit (LSU) > LSU proteome > component RPL13 (3):
- Lj1A1032T33
- Lj4A824T17
- Lj2A717T23

Protein biosynthesis > ribosome biogenesis > large ribosomal subunit (LSU) > LSU proteome > component RPL13a (4):
- Lj6A558G56
- Lj6A570T10
- Lj1A86T17
- Lj2A1130T54

Protein biosynthesis > ribosome biogenesis > large ribosomal subunit (LSU) > LSU proteome > component RPL15 (3):
Lj1A977T66, Lj2A221G33, Lj8A44G34

Protein biosynthesis > ribosome biogenesis > large ribosomal subunit (LSU) > LSU proteome > component RPL17 (3):
- Lj5A97G91
- Lj9A478T93
- Lj3C1067G5

Protein biosynthesis > ribosome biogenesis > large ribosomal subunit (LSU) > LSU proteome > component RPL18 (4):
- Lj1A23T84
- Lj2A197T64
- Lj9A185T10
- Lj9A190T30

Protein biosynthesis > ribosome biogenesis > large ribosomal subunit (LSU) > LSU proteome > component RPL18a (2):
Lj1A831G67, Lj1A1186G52

Protein biosynthesis > ribosome biogenesis > large ribosomal subunit (LSU) > LSU proteome > component RPL4 (1):
- Lj3C978T10

Protein biosynthesis > ribosome biogenesis > large ribosomal subunit (LSU) > LSU proteome > component RPL19 (4):
Lj1A22T92, Lj5C159T5, Lj2C1199T7, Lj5A676T10

Protein biosynthesis > ribosome biogenesis > large ribosomal subunit (LSU) > LSU proteome > component RPL21 (1):
Lj2A364T23

Protein biosynthesis > ribosome biogenesis > large ribosomal subunit (LSU) > LSU proteome > component RPL22 (4):
- Lj5A386T13
- Lj5A383T15
- Lj9C162T6
- Lj9C148T2

Protein biosynthesis > ribosome biogenesis > large ribosomal subunit (LSU) > LSU proteome > component RPL23a (3):
Lj8P604T19, Lj1C932T5, Lj3C972T7

Protein biosynthesis > ribosome biogenesis > large ribosomal subunit (LSU) > LSU proteome > component RPL24 (1):
Lj3A831T82

Protein biosynthesis > ribosome biogenesis > large ribosomal subunit (LSU) > LSU proteome > component RPL26 (2):
Lj4P162T69, Lj7P96T38

Protein biosynthesis > ribosome biogenesis > large ribosomal subunit (LSU) > LSU proteome > component RPL5 (6):
Lj1A106G22, Lj2C1109T14, Lju470A13G19, Lju470A13G22, Lju470A14G31, Lju470C14G6

Protein biosynthesis > ribosome biogenesis > large ribosomal subunit (LSU) > LSU proteome > component RPL30 (1):
Lj4A712T14

Protein biosynthesis > ribosome biogenesis > large ribosomal subunit (LSU) > LSU proteome > component RPL32 (1):
- Lj1A1181T113

Protein biosynthesis > ribosome biogenesis > large ribosomal subunit (LSU) > LSU proteome > component RPL34 (2):
Lj7C395G4, Lj7E395T0

Protein biosynthesis > ribosome biogenesis > large ribosomal subunit (LSU) > LSU proteome > component RPL35 (2):
Lj1A161G65, Lj8A91T62

Protein biosynthesis > ribosome biogenesis > large ribosomal subunit (LSU) > LSU proteome > component RPL36 (2):
Lj9C583T19, Lj1A1000T82

Protein biosynthesis > ribosome biogenesis > large ribosomal subunit (LSU) > LSU proteome > component RPL36a (2):
Lj6A712T54, Lj6A717T146

Protein biosynthesis > ribosome biogenesis > large ribosomal subunit (LSU) > LSU proteome > component RPL6 (3):
Lj6A561T56, Lj7A567T26, Lj9C491G16

Protein biosynthesis > ribosome biogenesis > large ribosomal subunit (LSU) > LSU proteome > component RPL39 (1):
- Lj9A711T54

Protein biosynthesis > ribosome biogenesis > large ribosomal subunit (LSU) > LSU proteome > component RPP0 (4):
Lj2A1080T47, Lj8C70T3, Lj1A952T46, Lj1C139G6

Protein biosynthesis > ribosome biogenesis > large ribosomal subunit (LSU) > LSU proteome > component RPP2 (1):
- Lj8C310T10

Protein biosynthesis > ribosome biogenesis > large ribosomal subunit (LSU) > LSU proteome > component RPL7 (4):
Lj5A79T33 Lj5C24T19 Lj9A541T94 Lju41C6T10

Protein biosynthesis > ribosome biogenesis > large ribosomal subunit (LSU) > LSU proteome > component RPL7a (2):
- Lj7A612T77
- Lj2A257T66

Protein biosynthesis > ribosome biogenesis > large ribosomal subunit (LSU) > LSU proteome > component RPL8 (4):
- Lj8A164T48
- Lj1A749T12
- Lj8A164T47
- Lj1A751T10

Protein biosynthesis > ribosome biogenesis > large ribosomal subunit (LSU) > LSU proteome > component RPL9 (2):
- Lj1A1030G30
- Lj3A892T32

Protein biosynthesis > ribosome biogenesis > large ribosomal subunit (LSU) > LSU proteome > component RPL10 (3):
Lj1A112T62, Lj2A1104T74, Lj1A112G58
